Organism: Calamus simplicifolius
Source: MapMan bin assignment (PLAZA 5.0)

Genes assigned to this bin (4):
CALSI_Maker00017567, CALSI_Maker00023078, CALSI_Maker00030681, CALSI_Maker00043515

MapMan bin: Nucleotide metabolism > purines > ribonucleotide (RN) anabolism > glycinamide RN synthetase (GARS)
Identifier: 6.1.1.2
Parent bin: Nucleotide metabolism > purines > ribonucleotide (RN) anabolism
